Protein homeostasis > ubiquitin-proteasome system > ubiquitin-fold protein conjugation > RUB/NEDD8 conjugation (neddylation) > RUB activating E1 heterodimer > small component AXR1/AXL
Marchantia polymorpha, MapMan bin assignment (MapMan store resource 538)

Identifier: 19.2.2.3.2.2
Parent bin: Protein homeostasis > ubiquitin-proteasome system > ubiquitin-fold protein conjugation > RUB/NEDD8 conjugation (neddylation) > RUB activating E1 heterodimer

Genes assigned to this bin (1):
- mapoly0005s0094
